A KEGG organism pathway
Organism: Archangium violaceum (Prokaryotes > Bacteria > Myxococcota > Archangium)
Genes are placed on KEGG's reference pathway by orthology. The organism may not use every step.

## Reaction sequence 1
(1) D-Glucose 1-phosphate => dTDP-glucose. dTTP + D-Glucose 1-phosphate <=> Diphosphate + dTDP-glucose (R02328, EC 2.7.7.24). Catalysed by glucose-1-phosphate thymidylyltransferase: rfbA (JQX13_35545).
(2) dTDP-glucose => dTDP-4-oxo-6-deoxy-D-glucose. dTDP-glucose <=> dTDP-4-oxo-6-deoxy-D-glucose + H2O (R06513, EC 4.2.1.46). Catalysed by dTDP-glucose 4,6-dehydratase: JQX13_06870, rfbB (JQX13_35535), JQX13_39240.
(3) dTDP-4-oxo-6-deoxy-D-glucose <=> dTDP-4-dehydro-beta-L-rhamnose (R06514, EC 5.1.3.13). Catalysed by dTDP-4-dehydrorhamnose 3,5-epimerase: rfbC (JQX13_35550).
(4) dTDP-4-dehydro-beta-L-rhamnose => dTDP-L-rhamnose. dTDP-L-rhamnose + NADP+ <=> dTDP-4-dehydro-beta-L-rhamnose + NADPH + H+ (R02777, EC 1.1.1.133). Catalysed by dTDP-4-dehydrorhamnose reductase: JQX13_35540.

## Further reactions
* dTDP-6-deoxy-beta-L-talose <=> dTDP-L-rhamnose (R10279, EC 5.1.3.25). Catalysed by dTDP-L-rhamnose 4-epimerase: JQX13_06790.

## Compounds on the reference map, across all species
D-Glucose 1-phosphate; dTDP-4-dehydro-beta-L-rhamnose; dTDP-glucose; dTDP-6-deoxy-beta-L-talose; dTDP-L-rhamnose; dTDP-4-amino-4,6-dideoxy-D-glucose; dTDP-D-glucuronate; dTDP-3,4-dioxo-2,6-dideoxy-D-glucose; dTDP-D-fucose; dTDP-4-dimethylamino-4,6-dideoxy-5-C-methyl-D-allose; dTDP-4-oxo-5-C-methyl-L-rhamnose; dTDP-4-amino-4,6-dideoxy-5-C-methyl-D-allose; dTDP-4-oxo-6-deoxy-D-glucose; dTDP-3-oxo-6-deoxy-D-glucose; dTDP-3-oxo-4,6-dideoxy-D-glucose; dTDP-3-amino-3,4,6-trideoxy-D-glucose; dTDP-D-desosamine; dTDP-6-deoxy-D-allose; dTDP-3-methyl-4-oxo-2,6-dideoxy-L-allose; dTDP-L-mycarose; Maltol; dTDP-L-megosamine; dTDP-L-olivose; dTDP-L-oleandrose; dTDP-4-oxo-2,6-dideoxy-D-glucose; dTDP-3-amino-3,6-dideoxy-D-glucose; dTDP-4-oxo-6-deoxy-D-allose; dTDP-4-oxo-2,6-dideoxy-L-mannose; dTDP-4-oxo-2,6-dideoxy-D-allose; dTDP-D-mycaminose; dTDP-3-amino-2,3,6-trideoxy-4-keto-D-glucose; dTDP-5-dimethyl-L-lyxose; dTDP-3-oxo-2,6-dideoxy-D-glucose; dTDP-2,6-dideoxy-D-kanosamine; dTDP-D-angolosamine; dTDP-4-oxo-2,3,6-trideoxy-D-glucose; dTDP-4-amino-2,3,4,6-tetradeoxy-D-glucose; dTDP-D-forosamine; dTDP-3-methyl-4-oxo-2,6-dideoxy-D-glucose; dTDP-3-amino-3,6-dideoxy-alpha-D-galactopyranose; dTDP-3-dimethylamino-3,6-dideoxy-alpha-D-galactopyranose; dTDP-3-dehydro-6-deoxy-alpha-D-galactopyranose; dTDP-3-acetamido-3,6-dideoxy-alpha-D-galactopyranose; dTDP-alpha-D-fucofuranose; dTDP-3-O-methyl-4-oxo-2,6-dideoxy-L-mannose; dTDP-3-N,N-dimethylamino-2,3,6-trideoxy-4-keto-D-glucose; dTDP-3-N,N-dimethylamino-4-oxo-2,3,6-trideoxy-L-allose; dTDP-4-hydroxyamino-4,6-dideoxy-alpha-D-glucose; dTDP-4-deoxy-4-thio-alpha-D-digitoxose; dTDP-3-O-methyl-beta-L-rhamnose; dTDP-4-oxo-alpha-D-xylose; dTDP-4-oxo-2-deoxy-alpha-D-pentos-2-ene; dTDP-4-oxo-2-deoxy-beta-L-xylose; dTDP-4-amino-2,4-dideoxy-beta-L-xylose; dTDP-4-methylamino-2,4-dideoxy-beta-L-xylose; dTDP-4-ethylamino-3-O-methyl-2,4-dideoxy-L-threo-pentopyranose; dTDP-3-methyl-4-oxo-alpha-D-ribopyranose; dTDP-madurosamine

The pathway described above: Polyketide sugar unit biosynthesis - Archangium violaceum
KEGG pathway avm00523
Class: Metabolism > Metabolism of terpenoids and polyketides

## Modules complete in this genome
* dTDP-L-Rha biosynthesis, Glc-1P => dTDP-L-Rha (M00793)

## Related pathways
* Novobiocin biosynthesis; Amino sugar and nucleotide sugar metabolism; Streptomycin biosynthesis; Biosynthesis of enediyne antibiotics
